# Lipid metabolism > lipid-A biosynthesis > lipid-A-disaccharide synthase (LpxB)

Organism: Zea mays
Source: MapMan bin assignment (MapMan store resource 537)

Genes assigned to this bin (1):
- LOC100272521 (putative lipid-A-disaccharide synthase mitochondrial)

Identifier: 5.6.4
Parent bin: Lipid metabolism > lipid-A biosynthesis
